Cellular respiration > oxidative phosphorylation > NADH dehydrogenase complex > non-core modules > beta subcomplex > component NDUFB11
Magnolia biondii, MapMan bin assignment (PLAZA 5.0)

Identifier: 2.4.1.4.2.9
Parent bin: Cellular respiration > oxidative phosphorylation > NADH dehydrogenase complex > non-core modules > beta subcomplex

Genes assigned to this bin (2):
- MBI01_g38800_MAGBIO
- MBI11_g15908_MAGBIO
